Organism: Hericium alpestre. Proteins placed by automatic annotation (unreviewed entries).

Sub-pathway: N-acetyl-alpha-D-glucosamine 1-phosphate from alpha-D-glucosamine 6-phosphate (route I)
Step 1 of 2: glucosamine-phosphate N-acetyltransferase (EC 2.3.1.4). Genes: EWM64_g5004 (A0A4Y9ZWP7)
  D-glucosamine 6-phosphate + acetyl-CoA = N-acetyl-D-glucosamine 6-phosphate + CoA + H(+) [RHEA:10292]
Step 2 of 2: phosphoacetylglucosamine mutase (EC 5.4.2.3). Genes: EWM64_g1364 (A0A4Z0A8J6)
  N-acetyl-alpha-D-glucosamine 1-phosphate = N-acetyl-D-glucosamine 6-phosphate [RHEA:23804]

Sub-pathway: alpha-D-glucosamine 6-phosphate from D-fructose 6-phosphate
Step 1 of 1: glutamine--fructose-6-phosphate transaminase (isomerizing) (EC 2.6.1.16). Genes: EWM64_g1282 (A0A4Z0A9W9)
  D-fructose 6-phosphate + L-glutamine = D-glucosamine 6-phosphate + L-glutamate [RHEA:13237]

Pathway: UDP-N-acetyl-alpha-D-glucosamine biosynthesis (nucleotide-sugar biosynthesis) in Hericium alpestre.
